Glycerol degradation via glycerol kinase pathway in Frigidibacter albus

Class: Polyol metabolism. Proteins placed by automatic annotation (unreviewed entries).

Sub-pathway: sn-glycerol 3-phosphate from glycerol
Step 1 of 1: glycerol kinase (EC 2.7.1.30). Genes: glpK (GS660_00440, A0A6L8VCZ1)
  glycerol + ATP = sn-glycerol 3-phosphate + ADP + H(+) [RHEA:21644]
